Phospholipid biosynthesis in Roseococcus microcysteis NIBR12

Genome GCF_014764365.1 (Alphaproteobacteria); 6 of 8 orthologous groups present.

- PlsC, 1-acyl-sn-glycerol-3-phosphate acyltransferase (COG0204; EC 2.3.1.51): ICW72_RS02035 (WP_191084709.1, 229 aa), ICW72_RS14265 (WP_191083321.1, 307 aa), ICW72_RS19300 (WP_191084147.1, 268 aa)
  a 1-acyl-sn-glycero-3-phosphate + an acyl-CoA = a 1,2-diacyl-sn-glycero-3-phosphate + CoA
- CdsA, CDP-diglyceride synthetase (COG0575; EC 2.7.7.41): ICW72_RS04195 (WP_191085077.1, 272 aa)
  a 1,2-diacyl-sn-glycero-3-phosphate + CTP + H(+) = a CDP-1,2-diacyl-sn-glycerol + diphosphate
- Cls, Phosphatidylserine/phosphatidylglycerophosphate/cardiolipin synthase (COG1502; EC 2.7.8.8): ICW72_RS00005 (WP_191084349.1, 488 aa), ICW72_RS12495 (WP_191083009.1, 468 aa)
  a CDP-1,2-diacyl-sn-glycerol + L-serine = a 1,2-diacyl-sn-glycero-3-phospho-L-serine + CMP + H(+)
- Psd, Phosphatidylserine decarboxylase (COG0688; EC 4.1.1.65): ICW72_RS09065 (WP_191085890.1, 224 aa)
  a 1,2-diacyl-sn-glycero-3-phospho-L-serine + H(+) = a 1,2-diacyl-sn-glycero-3-phosphoethanolamine + CO2
- PgsA, Phosphatidylglycerophosphate synthase (COG0558; EC 2.7.8.5): ICW72_RS05585 (WP_191085313.1, 200 aa), ICW72_RS18105 (WP_191086327.1, 178 aa)
  a CDP-1,2-diacyl-sn-glycerol + sn-glycerol 3-phosphate = a 1,2-diacyl-sn-glycero-3-phospho-(1'-sn-glycero-3'-phosphate) + CMP + H(+)
- PgpA, Phosphatidylglycerophosphatase A (COG1267; EC 3.1.3.27): ICW72_RS18265 (WP_191083973.1, 146 aa)
  a 1,2-diacyl-sn-glycero-3-phospho-(1'-sn-glycero-3'-phosphate) + H2O = a 1,2-diacyl-sn-glycero-3-phospho-(1'-sn-glycerol) + phosphate
Not found in this genome: PlsB (COG2937), PgpB (COG0671)
